Organism: Pedobacter aquae. Proteins placed by automatic annotation (unreviewed entries).

Sub-pathway: isopentenyl diphosphate from 1-deoxy-D-xylulose 5-phosphate
Step 1 of 6: 1-deoxy-D-xylulose-5-phosphate reductoisomerase (EC 1.1.1.267). Genes: dxr (FYC62_06920, A0A5C0VKG3)
  2-C-methyl-D-erythritol 4-phosphate + NADP(+) = 1-deoxy-D-xylulose 5-phosphate + NADPH + H(+) [RHEA:13717]
Step 2 of 6: 2-C-methyl-D-erythritol 4-phosphate cytidylyltransferase (EC 2.7.7.60). Genes: ispD (FYC62_07265, A0A5C0VJU3)
  2-C-methyl-D-erythritol 4-phosphate + CTP + H(+) = 4-CDP-2-C-methyl-D-erythritol + diphosphate [RHEA:13429]
Step 3 of 6: 4-(cytidine 5'-diphospho)-2-C-methyl-D-erythritol kinase (EC 2.7.1.148). Genes: ispE (FYC62_03105, A0A5C0VDM1)
  4-CDP-2-C-methyl-D-erythritol + ATP = 4-CDP-2-C-methyl-D-erythritol 2-phosphate + ADP + H(+) [RHEA:18437]
Step 4 of 6: 2-C-methyl-D-erythritol 2,4-cyclodiphosphate synthase (EC 4.6.1.12). Genes: ispF (FYC62_14700, A0A5C0VN87)
  4-CDP-2-C-methyl-D-erythritol 2-phosphate = 2-C-methyl-D-erythritol 2,4-cyclic diphosphate + CMP [RHEA:23864]
Step 5 of 6: (E)-4-hydroxy-3-methylbut-2-enyl-diphosphate synthase (flavodoxin) (EC 1.17.7.3); (E)-4-hydroxy-3-methylbut-2-enyl-diphosphate synthase (ferredoxin) (EC 1.17.7.1). Genes: ispG (FYC62_09400, A0A5C0VGN0)
  (2E)-4-hydroxy-3-methylbut-2-enyl diphosphate + oxidized [flavodoxin] + H2O + 2 H(+) = 2-C-methyl-D-erythritol 2,4-cyclic diphosphate + reduced [flavodoxin] [RHEA:43604]
  (2E)-4-hydroxy-3-methylbut-2-enyl diphosphate + 2 oxidized [2Fe-2S]-[ferredoxin] + H2O = 2-C-methyl-D-erythritol 2,4-cyclic diphosphate + 2 reduced [2Fe-2S]-[ferredoxin] + H(+) [RHEA:26119]

Pathway: isopentenyl diphosphate biosynthesis via DXP pathway (isoprenoid biosynthesis) in Pedobacter aquae.
